Clusters of the STRING functional association network
Organism: Prunus persica

Mostly uncharacterized, incl. Regulation of vegetative phase change, and CUE domain: PRUPE_8G103300, PRUPE_6G123400, PRUPE_6G123300, PRUPE_6G362300, PRUPE_5G190900, PRUPE_4G050400, PRUPE_4G190000, PRUPE_3G282800, PRUPE_2G022800, PRUPE_2G073100, PRUPE_1G031300, PRUPE_1G037400, MLO-5, PRUPE_3G139800, PRUPE_6G345600, PRUPE_7G248100, PRUPE_6G065700, PRUPE_4G029000, PRUPE_3G088700, PRUPE_4G177200, PRUPE_4G209000, PRUPE_3G107600, PRUPE_1G463100, PRUPE_2G289100, PRUPE_2G315400, PRUPE_1G354900
Mixed, incl. Transcription factor ILR3-like, and CUE domain: PRUPE_8G103300, PRUPE_6G362300, PRUPE_5G190900, PRUPE_3G282800, PRUPE_1G037400, MLO-5, PRUPE_4G029000, PRUPE_3G088700, PRUPE_4G209000, PRUPE_1G354900
Mixed, incl. CUE domain, and Granum assembly: PRUPE_8G103300, PRUPE_5G190900, PRUPE_3G088700, PRUPE_4G209000, PRUPE_1G354900
Mixed, incl. Regulation of vegetative phase change, and Response to copper ion starvation: PRUPE_6G123400, PRUPE_6G123300, PRUPE_4G050400, PRUPE_4G190000, PRUPE_2G022800, PRUPE_1G031300, PRUPE_3G139800, PRUPE_7G248100, PRUPE_4G177200, PRUPE_1G463100, PRUPE_2G289100
Mixed, incl. Response to copper ion starvation, and Regulation of vegetative phase change: PRUPE_6G123400, PRUPE_4G050400, PRUPE_4G190000, PRUPE_3G139800, PRUPE_7G248100
Mixed, incl. Regulation of vegetative phase change, and Hpt domain: PRUPE_6G123300, PRUPE_2G022800, PRUPE_4G177200, PRUPE_1G463100, PRUPE_2G289100
Mixed, incl. Negative regulation of hormone metabolic process, and B3 domain-containing transcription factor LEC2-like: PRUPE_7G100600, PRUPE_1G112600, PRUPE_1G223500, PRUPE_8G213400, PRUPE_1G224900
Mixed, incl. Glycosyltransferase BC10-like, and Domain of unknown function DUF4094: PRUPE_6G029200, PRUPE_5G113400, PRUPE_5G223400, PRUPE_4G020000, PRUPE_3G053800, PRUPE_3G112900, PRUPE_3G168600, PRUPE_3G209700, PRUPE_3G213600, PRUPE_2G195500, PRUPE_1G316500, PRUPE_1G314800, PRUPE_1G415400, PRUPE_1G478700, PRUPE_5G190800, PRUPE_4G167600, PRUPE_6G245800, PRUPE_4G215100, PRUPE_6G320900, PRUPE_3G245200, PRUPE_2G027600, PRUPE_7G049900, PRUPE_2G305900, PRUPE_1G583700, PRUPE_1G438000, PRUPE_3G216900, PRUPE_1G244500, PRUPE_1G314500, PRUPE_1G563300, PRUPE_1G314700
Mixed, incl. Glycosyltransferase BC10-like, and Domain of unknown function DUF4094: PRUPE_6G029200, PRUPE_5G113400, PRUPE_5G223400, PRUPE_4G020000, PRUPE_3G053800, PRUPE_3G168600, PRUPE_3G213600, PRUPE_2G195500, PRUPE_1G314800, PRUPE_1G415400, PRUPE_1G478700, PRUPE_5G190800, PRUPE_6G245800, PRUPE_4G215100, PRUPE_6G320900, PRUPE_3G245200, PRUPE_2G027600, PRUPE_7G049900, PRUPE_2G305900, PRUPE_1G583700, PRUPE_1G438000, PRUPE_3G216900, PRUPE_1G244500, PRUPE_1G314500, PRUPE_1G314700
Mixed, incl. Glycosyltransferase BC10-like, and Glycosyltransferase-like KOBITO 1: PRUPE_6G029200, PRUPE_5G223400, PRUPE_4G020000, PRUPE_3G168600, PRUPE_3G213600, PRUPE_2G195500, PRUPE_1G415400, PRUPE_5G190800, PRUPE_6G245800, PRUPE_4G215100, PRUPE_3G245200, PRUPE_2G027600, PRUPE_7G049900, PRUPE_1G583700, PRUPE_3G216900, PRUPE_1G244500, PRUPE_1G314500
Mixed, incl. Glycosyltransferase-like KOBITO 1, and Glycosyltransferase BC10-like: PRUPE_6G029200, PRUPE_4G020000, PRUPE_2G195500, PRUPE_5G190800, PRUPE_6G245800, PRUPE_3G245200, PRUPE_2G027600, PRUPE_7G049900, PRUPE_1G583700, PRUPE_1G244500, PRUPE_1G314500
Glycosyltransferase-like KOBITO 1, and Glycosyltransferase BC10-like: PRUPE_6G029200, PRUPE_5G190800, PRUPE_2G027600, PRUPE_7G049900, PRUPE_1G244500
Glycosyltransferase BC10-like, and Senescence regulator: PRUPE_4G020000, PRUPE_6G245800, PRUPE_3G245200, PRUPE_1G583700, PRUPE_1G314500
Domain of unknown function DUF4094, and Glycosyltransferase BC10-like: PRUPE_5G113400, PRUPE_3G053800, PRUPE_1G314800, PRUPE_1G478700, PRUPE_6G320900, PRUPE_2G305900, PRUPE_1G438000, PRUPE_1G314700
Mixed, incl. Glucuronoxylan metabolic process, and Plant-type secondary cell wall biogenesis: PRUPE_6G109200, PRUPE_6G158800, PRUPE_6G326400, PRUPE_5G208000, PRUPE_4G037000, PRUPE_4G113400, PRUPE_2G247400, PRUPE_2G284000, PRUPE_1G026400, PRUPE_1G122800, PRUPE_1G108700, PRUPE_1G209700, PRUPE_1G214300, PRUPE_1G224000, PRUPE_1G417400, PRUPE_1G525500, PRUPE_8G019600, PRUPE_8G019500, PRUPE_7G128800, PRUPE_7G148000, PRUPE_8G216900, PRUPE_7G074500, PRUPE_6G238300, PRUPE_6G239800, PRUPE_8G131100, PRUPE_6G230500, PRUPE_6G290700, PRUPE_6G230900, PRUPE_5G191200, PRUPE_6G110800, PRUPE_3G280100, PRUPE_5G140500, PRUPE_2G285700, PRUPE_4G201700, PRUPE_4G065700, PRUPE_1G436200, PRUPE_1G450500, PRUPE_1G570400, PRUPE_1G384100, PRUPE_1G541800
Mixed, incl. Glucuronoxylan metabolic process, and CG-1 DNA-binding domain: PRUPE_6G109200, PRUPE_6G158800, PRUPE_6G326400, PRUPE_5G208000, PRUPE_4G113400, PRUPE_2G247400, PRUPE_2G284000, PRUPE_1G026400, PRUPE_1G122800, PRUPE_1G108700, PRUPE_1G214300, PRUPE_1G224000, PRUPE_1G417400, PRUPE_8G019600, PRUPE_8G019500, PRUPE_7G128800, PRUPE_7G148000, PRUPE_8G216900, PRUPE_7G074500, PRUPE_6G239800, PRUPE_8G131100, PRUPE_6G230500, PRUPE_6G290700, PRUPE_6G230900, PRUPE_5G191200, PRUPE_6G110800, PRUPE_3G280100, PRUPE_5G140500, PRUPE_2G285700, PRUPE_4G065700, PRUPE_1G436200, PRUPE_1G450500, PRUPE_1G384100, PRUPE_1G541800
Glucuronoxylan metabolic process, and Glycosyl transferase 64 domain: PRUPE_5G208000, PRUPE_4G113400, PRUPE_2G247400, PRUPE_2G284000, PRUPE_1G214300, PRUPE_8G019600, PRUPE_7G148000, PRUPE_8G216900, PRUPE_6G239800, PRUPE_6G230500, PRUPE_6G110800, PRUPE_3G280100, PRUPE_5G140500, PRUPE_2G285700, PRUPE_4G065700, PRUPE_1G450500, PRUPE_1G384100, PRUPE_1G541800
Glucuronoxylan biosynthetic process, and Cellulose biosynthesis: PRUPE_5G208000, PRUPE_8G019600, PRUPE_7G148000, PRUPE_8G216900, PRUPE_6G239800, PRUPE_6G110800, PRUPE_5G140500, PRUPE_4G065700, PRUPE_1G450500, PRUPE_1G384100, PRUPE_1G541800
Cellulose biosynthesis, and Glycosyltransferase family 43: PRUPE_5G208000, PRUPE_8G019600, PRUPE_8G216900, PRUPE_6G239800, PRUPE_4G065700
Mixed, incl. Glycosyl transferase 64 domain, and Glucuronoxylan metabolic process: PRUPE_4G113400, PRUPE_2G247400, PRUPE_2G284000, PRUPE_1G214300, PRUPE_6G230500, PRUPE_3G280100, PRUPE_2G285700
Mixed, incl. Polysaccharide biosynthesis, and IPT domain: PRUPE_6G109200, PRUPE_6G326400, PRUPE_1G108700, PRUPE_1G224000, PRUPE_1G417400, PRUPE_8G019500, PRUPE_7G128800, PRUPE_7G074500, PRUPE_8G131100, PRUPE_6G290700, PRUPE_6G230900, PRUPE_5G191200, PRUPE_1G436200
Polysaccharide biosynthesis, and Glucuronosyltransferase activity: PRUPE_6G326400, PRUPE_8G019500, PRUPE_7G074500, PRUPE_8G131100, PRUPE_6G230900, PRUPE_1G436200
Mixed, incl. Protein TRACHEARY ELEMENT DIFFERENTIATION-RELATED 6/7, and 3-hydroxyisobutyrate dehydrogenase activity: PRUPE_4G037000, PRUPE_1G525500, PRUPE_6G238300, PRUPE_4G201700, PRUPE_1G570400
Exostosin-like, and PMR5 N terminal Domain: PRUPE_8G004600, PRUPE_7G121600, PRUPE_7G249500, PRUPE_7G249600, PRUPE_7G223400, PRUPE_7G249400, PRUPE_6G204800, PRUPE_6G352300, PRUPE_6G359600, PRUPE_4G281300, PRUPE_3G108300, PRUPE_3G108200, PRUPE_3G107900, PRUPE_3G193400, PRUPE_3G242500, PRUPE_2G096900, PRUPE_1G455400, PRUPE_1G483100, PRUPE_1G483000, PRUPE_7G223500, PRUPE_6G359500, PRUPE_5G183600, PRUPE_5G065600, PRUPE_3G168700, PRUPE_3G123200
Exostosin family, and PMR5 N terminal Domain: PRUPE_8G004600, PRUPE_7G121600, PRUPE_7G223400, PRUPE_6G204800, PRUPE_6G359600, PRUPE_4G281300, PRUPE_3G108300, PRUPE_3G108200, PRUPE_3G107900, PRUPE_3G242500, PRUPE_7G223500, PRUPE_6G359500, PRUPE_5G183600, PRUPE_5G065600, PRUPE_3G168700, PRUPE_3G123200
Mixed, incl. Exostosin family, and Galactoside-binding lectin: PRUPE_8G004600, PRUPE_7G223400, PRUPE_6G204800, PRUPE_4G281300, PRUPE_3G108300, PRUPE_3G108200, PRUPE_3G107900, PRUPE_5G183600, PRUPE_5G065600, PRUPE_3G168700, PRUPE_3G123200
Galactoside-binding lectin, and O-acetyltransferase activity: PRUPE_8G004600, PRUPE_6G204800, PRUPE_3G108300, PRUPE_3G107900, PRUPE_5G183600
Mixed, incl. Glycosyl transferase 64 domain, and Positive chemotaxis: PRUPE_7G249400, PRUPE_6G352300, PRUPE_3G193400, PRUPE_2G096900, PRUPE_1G455400, PRUPE_1G483000
Mixed, incl. Inositol 5-phosphatase, and Transcription factor RADIALIS-like: PRUPE_8G095800, PRUPE_7G062000, PRUPE_7G075700, PRUPE_6G187500, PRUPE_6G217700, PRUPE_6G327400, PRUPE_5G193700, PRUPE_4G248900, PRUPE_2G050300, PRUPE_2G060700, PRUPE_1G378000, PRUPE_8G155700, PRUPE_6G365800, PRUPE_7G118400, PRUPE_7G091900, PRUPE_8G246100, PRUPE_4G208600, PRUPE_1G246600
Mixed, incl. Inositol 5-phosphatase, and Transcription factor RADIALIS-like: PRUPE_8G095800, PRUPE_7G062000, PRUPE_6G187500, PRUPE_6G327400, PRUPE_2G050300, PRUPE_2G060700, PRUPE_1G378000, PRUPE_8G155700, PRUPE_6G365800, PRUPE_7G118400, PRUPE_7G091900, PRUPE_4G208600, PRUPE_1G246600
Mixed, incl. Pectin methyltransferase CGR2/3, and Transcription factor RADIALIS-like: PRUPE_8G095800, PRUPE_2G060700, PRUPE_8G155700, PRUPE_7G118400, PRUPE_7G091900
Mixed, incl. Protein of unknown function DUF2045, and Protein EMSY-LIKE, plant: PRUPE_7G075700, PRUPE_6G217700, PRUPE_5G193700, PRUPE_4G248900, PRUPE_8G246100
Mixed, incl. Cold shock domain, and PTBP1-like, RNA recognition motif 2: PRUPE_8G036700, PRUPE_8G163000, PRUPE_7G166500, PRUPE_7G169300, PRUPE_5G206700, PRUPE_3G020000, PRUPE_2G049800, PRUPE_2G120600, PRUPE_1G503000, PRUPE_7G234000, PRUPE_7G108900, PRUPE_7G101000, PRUPE_6G172000, PRUPE_3G265700, PRUPE_6G197500, PRUPE_4G036900, PRUPE_1G345000, PRUPE_1G543200
Mixed, incl. Regulation of pyruvate dehydrogenase (PDH) complex, and Triose phosphate transport: PRUPE_8G042000, PRUPE_4G163600, PRUPE_4G164100, PRUPE_3G079800, PRUPE_2G221800, PRUPE_1G267400, PRUPE_8G139700, PRUPE_7G241000, PRUPE_5G039300, PRUPE_4G063700, PRUPE_6G050800, PRUPE_6G245000, PRUPE_2G104200, PRUPE_3G023700, PRUPE_1G478800
Mixed, incl. Triose phosphate transport, and Inositol-polyphosphate 5-phosphatase activity: PRUPE_8G042000, PRUPE_8G139700, PRUPE_7G241000, PRUPE_2G104200, PRUPE_1G478800
Mixed, incl. Late embryogenesis abundant protein 1/2/D7, and Response to insect: PRUPE_3G079800, PRUPE_1G267400, PRUPE_5G039300, PRUPE_4G063700, PRUPE_6G050800, PRUPE_3G023700
Mixed, incl. Cold shock domain, and PTBP1-like, RNA recognition motif 2: PRUPE_8G036700, PRUPE_7G166500, PRUPE_7G169300, PRUPE_5G206700, PRUPE_2G049800, PRUPE_2G120600, PRUPE_1G503000, PRUPE_7G234000, PRUPE_3G265700, PRUPE_6G197500, PRUPE_4G036900, PRUPE_1G345000, PRUPE_1G543200
Mixed, incl. Phenylacetic acid degradation-related domain, and Metabolism of nitric oxide: NOS3 activation and regulation: PRUPE_5G050300, PRUPE_2G003800, PRUPE_2G034500, PRUPE_1G412500, PRUPE_2G192200, PRUPE_7G270300, PRUPE_4G033800, PRUPE_6G202300, PRUPE_4G105000, PRUPE_4G104800, PRUPE_3G259000, PRUPE_5G159500, PRUPE_2G032200
Cold shock domain, and PTBP1-like, RNA recognition motif 2: PRUPE_8G036700, PRUPE_7G169300, PRUPE_2G120600, PRUPE_1G503000, PRUPE_4G036900
Mixed, incl. Metabolism of nitric oxide: NOS3 activation and regulation, and E3 ubiquitin-protein ligase BOI-like: PRUPE_5G050300, PRUPE_2G003800, PRUPE_2G034500, PRUPE_4G033800, PRUPE_3G259000, PRUPE_2G032200
